Isopentenyl diphosphate biosynthesis via DXP pathway in Pirellulimonas nuda

Class: Isoprenoid biosynthesis. Proteins placed by automatic annotation (unreviewed entries).

Sub-pathway: isopentenyl diphosphate from 1-deoxy-D-xylulose 5-phosphate
Step 1 of 6: 1-deoxy-D-xylulose-5-phosphate reductoisomerase (EC 1.1.1.267). Genes: dxr (Pla175_00490, A0A518D5G3)
  2-C-methyl-D-erythritol 4-phosphate + NADP(+) = 1-deoxy-D-xylulose 5-phosphate + NADPH + H(+) [RHEA:13717]
Step 2 of 6: 2-C-methyl-D-erythritol 4-phosphate cytidylyltransferase (EC 2.7.7.60). Genes: ispD (Pla175_32710, A0A518DEG8)
  2-C-methyl-D-erythritol 4-phosphate + CTP + H(+) = 4-CDP-2-C-methyl-D-erythritol + diphosphate [RHEA:13429]
Step 3 of 6: 4-(cytidine 5'-diphospho)-2-C-methyl-D-erythritol kinase (EC 2.7.1.148). Genes: ispE (Pla175_49190, A0A518DJ36)
  4-CDP-2-C-methyl-D-erythritol + ATP = 4-CDP-2-C-methyl-D-erythritol 2-phosphate + ADP + H(+) [RHEA:18437]
Step 4 of 6: 2-C-methyl-D-erythritol 2,4-cyclodiphosphate synthase (EC 4.6.1.12). Genes: ispF (Pla175_12250, A0A518D8Q3)
  4-CDP-2-C-methyl-D-erythritol 2-phosphate = 2-C-methyl-D-erythritol 2,4-cyclic diphosphate + CMP [RHEA:23864]
Step 5 of 6: (E)-4-hydroxy-3-methylbut-2-enyl-diphosphate synthase (flavodoxin) (EC 1.17.7.3). Genes: ispG (Pla175_20710, A0A518DB23)
  (2E)-4-hydroxy-3-methylbut-2-enyl diphosphate + oxidized [flavodoxin] + H2O + 2 H(+) = 2-C-methyl-D-erythritol 2,4-cyclic diphosphate + reduced [flavodoxin] [RHEA:43604]
Step 6 of 6: 4-hydroxy-3-methylbut-2-enyl diphosphate reductase (EC 1.17.7.4). Genes: ispH (Pla175_15230, A0A518D9I4)
  dimethylallyl diphosphate + 2 oxidized [2Fe-2S]-[ferredoxin] + H2O = (2E)-4-hydroxy-3-methylbut-2-enyl diphosphate + 2 reduced [2Fe-2S]-[ferredoxin] + 2 H(+) [RHEA:24825]
  isopentenyl diphosphate + 2 oxidized [2Fe-2S]-[ferredoxin] + H2O = (2E)-4-hydroxy-3-methylbut-2-enyl diphosphate + 2 reduced [2Fe-2S]-[ferredoxin] + 2 H(+) [RHEA:24488]
